A KEGG organism pathway
Organism: Spathaspora passalidarum (Eukaryotes > Fungi > Ascomycetes > Pichiomycetes)
Projected from a reference pathway through KEGG orthologs, so not all of it need apply to this organism.

[Reactions]
  2-Aminoethylphosphonate => CMP-2-aminoethylphosphonate. CTP + 2-Aminoethylphosphonate <=> Diphosphate + CMP-2-aminoethylphosphonate (R04247, EC 2.7.7.14). Catalysed by ethanolamine-phosphate cytidylyltransferase: SPAPADRAFT_60920.
  CMP-2-aminoethylphosphonate => Diacylglyceryl-2-aminoethylphosphonate. CMP-2-aminoethylphosphonate + 1,2-Diacyl-sn-glycerol <=> CMP + Diacylglyceryl-2-aminoethylphosphonate (R04920, EC 2.7.8.1). Catalysed by ethanolaminephosphotransferase: SPAPADRAFT_63683.
  N-Trimethyl-2-aminoethylphosphonate => CMP-N-trimethyl-2-aminoethylphosphonate. CTP + N-Trimethyl-2-aminoethylphosphonate <=> Diphosphate + CMP-N-trimethyl-2-aminoethylphosphonate (R02590, EC 2.7.7.15). Catalysed by choline-phosphate cytidylyltransferase: SPAPADRAFT_62569.

[Compounds on the reference map, across all species]
Pyruvate; Acetate; Glycine; Formate; Phosphoenolpyruvate; Acetaldehyde; D-Ribose 5-phosphate; D-Ribose 1,5-bisphosphate; Methane; 3-Phosphonopyruvate; Phosphonoacetaldehyde; 2-Aminoethylphosphonate; L-Phosphinothricin; 2-Amino-3-phosphonopropanoate; CMP-2-aminoethylphosphonate; CMP-N-trimethyl-2-aminoethylphosphonate; Diacylglyceryl-2-aminoethylphosphonate; Diacylglyceryl-N-trimethyl-2-aminoethylphosphonate; Lipophosphonoglycan; (2-Amino-1-hydroxyethyl)phosphonate; N-Monomethyl-2-aminoethylphosphonate; N-Dimethyl-2-aminoethylphosphonate; Ceramide 2-aminoethylphosphonate; Phosphonoacetate; Ciliatocholate; 1-Carboxyvinyl carboxyphosphonate; 3-(Hydrohydroxyphosphoryl)pyruvate; 2-Hydroxyethylphosphonate; Hydroxymethylphosphonate; Phosphonoformate; Bialaphos; N-Trimethyl-2-aminoethylphosphonate; Rhizocticin B; 2-Oxo-4-phosphonobutanoate; FR 900098; Formylphosphonate; Rhizocticin A; Phosphonoformyl-CMP; 2-Phosphinomethylmalate; Deamino-alpha-keto-demethylphosphinothricin; N-Acetyldemethylphosphinothricin; N-Acetyldemethylphosphinothricin tripeptide; N-Acetylbialaphos; N-Acetylphosphinothricin; Rhizocticin C; Rhizocticin D; Demethylphosphinothricin; Methylphosphonate; alpha-D-Ribose 1-methylphosphonate 5-triphosphate; alpha-D-Ribose 1-methylphosphonate 5-phosphate; alpha-D-Ribose 1,2-cyclic phosphate 5-phosphate; D-Ribose 2,5-bisphosphate; 3-Phosphinomethylmalate; 2-Acetamidoethylphosphonate; N-Ethylacetamide; (R)-2-(Phosphonomethyl)malate; (1R)-(2-Amino-1-hydroxyethyl)phosphonate

Name of this pathway: Phosphonate and phosphinate metabolism - Spathaspora passalidarum
KEGG pathway spaa00440
Class: Metabolism > Metabolism of other amino acids

Natural products containing carbon-phosphorous bonds, so-called C-P compounds, are derivatives of phosphonate and phosphinate with substitution of alkyl group for hydrogen of phosphorus-hydrogen bonds. C-P compounds have been found in many organisms, but only protists and bacteria, mostly Actinobacteria, have biosynthetic capacity. A common reaction in the biosynthetic pathway is C-P bond forming reaction from phosphoenolpyruvate (PEP) to phosphonopyruvate (PnPy) catalyzed by PEP phosphomutase. 2-Aminoethylphosphonate (AEP) is the most abundant C-P compound in the natural world. AEP derivatives include phosphonoprotein, phosphonoglycan, and phosphonolipid. Other known C-P compounds are bioactive substances used in medicine (antibiotics) and agriculture (herbicide) such as fosfomycin, FR-33289, rhizocticin, and bialaphos.

[Related pathways]
  Glycolysis / Gluconeogenesis; Pentose phosphate pathway; Glycine, serine and threonine metabolism
